Glycogen biosynthesis in Gracilibacillus dipsosauri

Class: Glycan biosynthesis. Proteins placed by automatic annotation (unreviewed entries).

Member: glucose-1-phosphate adenylyltransferase (EC 2.7.7.27). Genes: glgC (DLJ74_09790, A0A317L0Z3)
  alpha-D-glucose 1-phosphate + ATP + H(+) = ADP-alpha-D-glucose + diphosphate [RHEA:12120]
Member: starch synthase (EC 2.4.1.21). Genes: glgA (DLJ74_09800, A0A317KYT2)
  [(1->4)-alpha-D-glucosyl](n) + ADP-alpha-D-glucose = [(1->4)-alpha-D-glucosyl](n+1) + ADP + H(+) [RHEA:18189]
Other members. Genes: glgB (DLJ74_09785, A0A317L4H6)
